L-valine biosynthesis in Marinobacter nauticus

Class: Amino-acid biosynthesis. Proteins placed by automatic annotation (unreviewed entries).

Sub-pathway: L-valine from pyruvate
Step 1 of 4: acetolactate synthase (EC 2.2.1.6). Genes: BEE62_15480 (A0A1M2USY6), BEE62_15485 (A0A1M2USZ9), BEE62_13375 (A0A1M2V050)
  2 pyruvate + H(+) = (2S)-2-acetolactate + CO2 [RHEA:25249]
Step 2 of 4: ketol-acid reductoisomerase (NADP(+)) (EC 1.1.1.86); ketol-acid reductoisomerase [NAD(P)(+)] (EC 1.1.1.383). Genes: ilvC (BEE62_15475, A0A1M2USW3)
  (2R)-2,3-dihydroxy-3-methylbutanoate + NADP(+) = (2S)-2-acetolactate + NADPH + H(+) [RHEA:22068]
  (2R,3R)-2,3-dihydroxy-3-methylpentanoate + NADP(+) = (S)-2-ethyl-2-hydroxy-3-oxobutanoate + NADPH + H(+) [RHEA:13493]
Step 3 of 4: dihydroxy-acid dehydratase (EC 4.2.1.9). Genes: ilvD (BEE62_15165, A0A1M2V135)
  (2R)-2,3-dihydroxy-3-methylbutanoate = 3-methyl-2-oxobutanoate + H2O [RHEA:24809]
  (2R,3R)-2,3-dihydroxy-3-methylpentanoate = (S)-3-methyl-2-oxopentanoate + H2O [RHEA:27694]
Step 3 of 4: dihydroxy-acid dehydratase (EC 4.2.1.9). Genes: ilvD (BEE62_13385, A0A1M2V056)
  (2R,3R)-2,3-dihydroxy-3-methylpentanoate = (S)-3-methyl-2-oxopentanoate + H2O [RHEA:27694]
  (2R)-2,3-dihydroxy-3-methylbutanoate = 3-methyl-2-oxobutanoate + H2O [RHEA:24809]
Step 4 of 4: branched-chain-amino-acid transaminase (EC 2.6.1.42). Genes: ilvE (BEE62_15970, A0A1M2UTA1)
  L-leucine + 2-oxoglutarate = 4-methyl-2-oxopentanoate + L-glutamate [RHEA:18321]
  L-isoleucine + 2-oxoglutarate = (S)-3-methyl-2-oxopentanoate + L-glutamate [RHEA:24801]
  L-valine + 2-oxoglutarate = 3-methyl-2-oxobutanoate + L-glutamate [RHEA:24813]
